Organism: Malus domestica
Source: PlantRegMap (part 5 of 5)
Method: promoter scan with the factor's binding motif, no further support

Genes with the motif in their promoter, continued:
MDP0000565693, MDP0000566070, MDP0000566415, MDP0000566450, MDP0000566593, MDP0000566625, MDP0000566643, MDP0000566711, MDP0000567362, MDP0000567826, MDP0000567960, MDP0000568222, MDP0000568244, MDP0000568449, MDP0000568825, MDP0000568928, MDP0000569169, MDP0000569492, MDP0000569930, MDP0000570037, MDP0000570234, MDP0000570235, MDP0000570344, MDP0000570859, MDP0000571121,
MDP0000571531, MDP0000571638, MDP0000571945, MDP0000571954, MDP0000572170, MDP0000572633, MDP0000572721, MDP0000572931, MDP0000573171, MDP0000573178, MDP0000573228, MDP0000573331, MDP0000573490, MDP0000573665, MDP0000573751, MDP0000573752, MDP0000573835, MDP0000573888, MDP0000573935, MDP0000574023, MDP0000574604, MDP0000574609, MDP0000574641, MDP0000574982, MDP0000575125,
MDP0000575170, MDP0000575435, MDP0000575567, MDP0000575967, MDP0000576110, MDP0000576908, MDP0000577111, MDP0000577836, MDP0000577872, MDP0000578218, MDP0000578243, MDP0000578316, MDP0000578360, MDP0000578891, MDP0000580186, MDP0000580435, MDP0000580721, MDP0000580803, MDP0000580900, MDP0000581014, MDP0000581116, MDP0000581549, MDP0000581661, MDP0000581822, MDP0000581831,
MDP0000582585, MDP0000582841, MDP0000582901, MDP0000582958, MDP0000583215, MDP0000584172, MDP0000584292, MDP0000584432, MDP0000584505, MDP0000585188, MDP0000585340, MDP0000585524, MDP0000585915, MDP0000585959, MDP0000586314, MDP0000586415, MDP0000586712, MDP0000586873, MDP0000587047, MDP0000587292, MDP0000587310, MDP0000587519, MDP0000588065, MDP0000588137, MDP0000588582,
MDP0000588595, MDP0000588797, MDP0000588798, MDP0000589403, MDP0000589518, MDP0000589608, MDP0000589841, MDP0000589864, MDP0000589884, MDP0000590046, MDP0000590137, MDP0000590966, MDP0000591819, MDP0000591990, MDP0000592047, MDP0000592944, MDP0000593249, MDP0000593593, MDP0000593991, MDP0000594960, MDP0000595027, MDP0000595447, MDP0000595519, MDP0000595826, MDP0000595961,
MDP0000595966, MDP0000596217, MDP0000596287, MDP0000596289, MDP0000596716, MDP0000596988, MDP0000596998, MDP0000597190, MDP0000597279, MDP0000597525, MDP0000597607, MDP0000597773, MDP0000598637, MDP0000598705, MDP0000598745, MDP0000599603, MDP0000599805, MDP0000599845, MDP0000600174, MDP0000600192, MDP0000600720, MDP0000601481, MDP0000601491, MDP0000601705, MDP0000601893,
MDP0000601974, MDP0000602139, MDP0000602146, MDP0000602932, MDP0000603642, MDP0000603846, MDP0000604089, MDP0000604702, MDP0000604990, MDP0000605632, MDP0000605712, MDP0000605825, MDP0000606008, MDP0000606407, MDP0000606413, MDP0000606482, MDP0000606495, MDP0000606526, MDP0000606583, MDP0000607325, MDP0000607330, MDP0000607436, MDP0000607471, MDP0000607749, MDP0000607785,
MDP0000607841, MDP0000607933, MDP0000607972, MDP0000608278, MDP0000608722, MDP0000608985, MDP0000609019, MDP0000609021, MDP0000609235, MDP0000609820, MDP0000609971, MDP0000610242, MDP0000610716, MDP0000611070, MDP0000611200, MDP0000612129, MDP0000612130, MDP0000612267, MDP0000613011, MDP0000613056, MDP0000613115, MDP0000613300, MDP0000613304, MDP0000613988, MDP0000614064,
MDP0000614098, MDP0000614155, MDP0000614959, MDP0000615109, MDP0000615281, MDP0000616011, MDP0000616152, MDP0000616932, MDP0000617009, MDP0000617021, MDP0000617024, MDP0000617187, MDP0000617209, MDP0000617417, MDP0000617459, MDP0000617871, MDP0000617887, MDP0000617956, MDP0000617984, MDP0000618172, MDP0000618272, MDP0000618819, MDP0000618921, MDP0000619099, MDP0000619147,
MDP0000619244, MDP0000619261, MDP0000619821, MDP0000619897, MDP0000620276, MDP0000620422, MDP0000620459, MDP0000620797, MDP0000621034, MDP0000621193, MDP0000621365, MDP0000621375, MDP0000622107, MDP0000622177, MDP0000622205, MDP0000622549, MDP0000622728, MDP0000622972, MDP0000623089, MDP0000623220, MDP0000623346, MDP0000623542, MDP0000623607, MDP0000623632, MDP0000623851,
MDP0000624218, MDP0000624367, MDP0000624784, MDP0000624964, MDP0000624979, MDP0000625459, MDP0000625647, MDP0000625772, MDP0000626995, MDP0000627178, MDP0000627216, MDP0000627305, MDP0000627742, MDP0000627768, MDP0000628052, MDP0000628330, MDP0000628662, MDP0000628717, MDP0000629143, MDP0000629527, MDP0000629767, MDP0000629768, MDP0000629985, MDP0000630691, MDP0000630821,
MDP0000630979, MDP0000631128, MDP0000631555, MDP0000631647, MDP0000631844, MDP0000632148, MDP0000632215, MDP0000632411, MDP0000632574, MDP0000632685, MDP0000632704, MDP0000632868, MDP0000632951, MDP0000633194, MDP0000633462, MDP0000633607, MDP0000633623, MDP0000633848, MDP0000634037, MDP0000634227, MDP0000634516, MDP0000634630, MDP0000635147, MDP0000635152, MDP0000636144,
MDP0000636177, MDP0000636504, MDP0000636632, MDP0000636876, MDP0000637728, MDP0000637996, MDP0000638087, MDP0000638242, MDP0000638263, MDP0000638725, MDP0000639006, MDP0000639264, MDP0000639265, MDP0000639305, MDP0000639836, MDP0000640518, MDP0000640726, MDP0000640736, MDP0000640764, MDP0000640923, MDP0000641646, MDP0000641719, MDP0000641730, MDP0000642051, MDP0000642234,
MDP0000642811, MDP0000643216, MDP0000643281, MDP0000643282, MDP0000643415, MDP0000643891, MDP0000643943, MDP0000643957, MDP0000645618, MDP0000645887, MDP0000646610, MDP0000646673, MDP0000646858, MDP0000647263, MDP0000647267, MDP0000647569, MDP0000647791, MDP0000648250, MDP0000648408, MDP0000648845, MDP0000649912, MDP0000651396, MDP0000651448, MDP0000651617, MDP0000651685,
MDP0000652004, MDP0000652278, MDP0000652348, MDP0000652404, MDP0000652722, MDP0000653095, MDP0000653125, MDP0000653461, MDP0000653472, MDP0000653525, MDP0000653526, MDP0000653877, MDP0000654089, MDP0000654164, MDP0000654274, MDP0000654951, MDP0000655615, MDP0000655644, MDP0000655892, MDP0000656152, MDP0000656154, MDP0000656178, MDP0000656552, MDP0000656639, MDP0000656663,
MDP0000656802, MDP0000656844, MDP0000656903, MDP0000656929, MDP0000657135, MDP0000657246, MDP0000657423, MDP0000658055, MDP0000658409, MDP0000658449, MDP0000658541, MDP0000658623, MDP0000658649, MDP0000658686, MDP0000658696, MDP0000658964, MDP0000659191, MDP0000659695, MDP0000659790, MDP0000660229, MDP0000660290, MDP0000661029, MDP0000661138, MDP0000661167, MDP0000661381,
MDP0000661416, MDP0000661731, MDP0000661831, MDP0000661908, MDP0000662095, MDP0000662097, MDP0000662303, MDP0000662304, MDP0000662684, MDP0000662999, MDP0000663071, MDP0000663105, MDP0000663428, MDP0000663430, MDP0000663500, MDP0000663723, MDP0000663772, MDP0000664405, MDP0000664799, MDP0000665070, MDP0000665114, MDP0000665186, MDP0000665604, MDP0000666211, MDP0000666817,
MDP0000667053, MDP0000667375, MDP0000667377, MDP0000667398, MDP0000667654, MDP0000667895, MDP0000668130, MDP0000668135, MDP0000668260, MDP0000668516, MDP0000668523, MDP0000668834, MDP0000669016, MDP0000669078, MDP0000669080, MDP0000669451, MDP0000669548, MDP0000669625, MDP0000669809, MDP0000670186, MDP0000670257, MDP0000670457, MDP0000670637, MDP0000670737, MDP0000670832,
MDP0000670900, MDP0000671726, MDP0000672088, MDP0000672153, MDP0000672481, MDP0000672486, MDP0000672487, MDP0000672666, MDP0000672760, MDP0000673112, MDP0000673363, MDP0000673491, MDP0000673553, MDP0000673779, MDP0000674245, MDP0000674305, MDP0000674418, MDP0000674514, MDP0000674651, MDP0000674958, MDP0000674982, MDP0000675059, MDP0000675622, MDP0000675875, MDP0000676131,
MDP0000676168, MDP0000676985, MDP0000677014, MDP0000677023, MDP0000677249, MDP0000677431, MDP0000677634, MDP0000678218, MDP0000678361, MDP0000678372, MDP0000679622, MDP0000679625, MDP0000679635, MDP0000679735, MDP0000679993, MDP0000680057, MDP0000680059, MDP0000680183, MDP0000680402, MDP0000680417, MDP0000680536, MDP0000680699, MDP0000680723, MDP0000680893, MDP0000680996,
MDP0000681081, MDP0000681168, MDP0000681569, MDP0000681654, MDP0000682401, MDP0000682445, MDP0000682490, MDP0000682858, MDP0000682992, MDP0000683043, MDP0000683044, MDP0000683747, MDP0000683905, MDP0000684169, MDP0000684365, MDP0000684450, MDP0000684823, MDP0000684831, MDP0000685116, MDP0000685137, MDP0000685255, MDP0000685835, MDP0000686137, MDP0000686454, MDP0000686503,
MDP0000686666, MDP0000686885, MDP0000687016, MDP0000687064, MDP0000687335, MDP0000687362, MDP0000687363, MDP0000687597, MDP0000687763, MDP0000687787, MDP0000687839, MDP0000688394, MDP0000688572, MDP0000688645, MDP0000688712, MDP0000688862, MDP0000688900, MDP0000688902, MDP0000688928, MDP0000689012, MDP0000689812, MDP0000689933, MDP0000690229, MDP0000690358, MDP0000690931,
MDP0000690979, MDP0000691472, MDP0000691718, MDP0000692068, MDP0000692464, MDP0000692555, MDP0000692694, MDP0000692823, MDP0000692967, MDP0000693046, MDP0000694227, MDP0000694397, MDP0000694848, MDP0000694890, MDP0000695104, MDP0000695359, MDP0000695365, MDP0000695512, MDP0000696847, MDP0000696910, MDP0000696952, MDP0000697140, MDP0000697407, MDP0000697468, MDP0000697477,
MDP0000697980, MDP0000698253, MDP0000698333, MDP0000698521, MDP0000698578, MDP0000698710, MDP0000699037, MDP0000699270, MDP0000699497, MDP0000699542, MDP0000699888, MDP0000700189, MDP0000700707, MDP0000701077, MDP0000701272, MDP0000701552, MDP0000701734, MDP0000702717, MDP0000703143, MDP0000703247, MDP0000703834, MDP0000703897, MDP0000703971, MDP0000704020, MDP0000704216,
MDP0000704217, MDP0000704996, MDP0000705053, MDP0000705059, MDP0000705325, MDP0000705416, MDP0000706005, MDP0000706439, MDP0000706762, MDP0000707539, MDP0000707614, MDP0000707798, MDP0000707914, MDP0000707930, MDP0000707985, MDP0000707995, MDP0000708034, MDP0000708634, MDP0000708887, MDP0000709073, MDP0000709340, MDP0000709342, MDP0000709381, MDP0000709488, MDP0000709727,
MDP0000710155, MDP0000710522, MDP0000710525, MDP0000710761, MDP0000710944, MDP0000711123, MDP0000711195, MDP0000711254, MDP0000711270, MDP0000711904, MDP0000712610, MDP0000712620, MDP0000712699, MDP0000712707, MDP0000713045, MDP0000713403, MDP0000713412, MDP0000713750, MDP0000714571, MDP0000714762, MDP0000714770, MDP0000715138, MDP0000715346, MDP0000715361, MDP0000715815,
MDP0000715817, MDP0000716032, MDP0000716081, MDP0000716321, MDP0000716501, MDP0000716521, MDP0000716551, MDP0000716733, MDP0000717000, MDP0000717044, MDP0000717305, MDP0000717656, MDP0000718177, MDP0000718434, MDP0000718454, MDP0000719271, MDP0000719275, MDP0000719386, MDP0000719464, MDP0000719559, MDP0000719767, MDP0000719826, MDP0000719836, MDP0000720031, MDP0000720456,
MDP0000721102, MDP0000721581, MDP0000721663, MDP0000721748, MDP0000722208, MDP0000722300, MDP0000722373, MDP0000722559, MDP0000722816, MDP0000722863, MDP0000722904, MDP0000722905, MDP0000723073, MDP0000723168, MDP0000723914, MDP0000724110, MDP0000724726, MDP0000724757, MDP0000725398, MDP0000725491, MDP0000725817, MDP0000726373, MDP0000726467, MDP0000727333, MDP0000727725,
MDP0000728006, MDP0000728054, MDP0000728228, MDP0000728603, MDP0000728989, MDP0000729076, MDP0000729404, MDP0000729522, MDP0000729657, MDP0000729750, MDP0000729751, MDP0000729847, MDP0000730127, MDP0000730224, MDP0000730308, MDP0000730693, MDP0000730881, MDP0000730900, MDP0000731166, MDP0000732061, MDP0000732785, MDP0000732968, MDP0000733468, MDP0000734117, MDP0000734274,
MDP0000734494, MDP0000734535, MDP0000734554, MDP0000735421, MDP0000736035, MDP0000736077, MDP0000736225, MDP0000736236, MDP0000736992, MDP0000737716, MDP0000738303, MDP0000738777, MDP0000739149, MDP0000739927, MDP0000740070, MDP0000740503, MDP0000740574, MDP0000740648, MDP0000741679, MDP0000742177, MDP0000742278, MDP0000742328, MDP0000742438, MDP0000742797, MDP0000743209,
MDP0000743350, MDP0000743449, MDP0000743523, MDP0000743705, MDP0000744216, MDP0000744407, MDP0000744614, MDP0000744772, MDP0000744832, MDP0000744833, MDP0000744896, MDP0000745312, MDP0000745322, MDP0000745371, MDP0000745654, MDP0000746621, MDP0000747069, MDP0000747140, MDP0000747225, MDP0000747281, MDP0000748146, MDP0000748952, MDP0000749099, MDP0000749281, MDP0000749708,
MDP0000750217, MDP0000750374, MDP0000750535, MDP0000750542, MDP0000750544, MDP0000750556, MDP0000751443, MDP0000752718, MDP0000752720, MDP0000753333, MDP0000753637, MDP0000753833, MDP0000753946, MDP0000754012, MDP0000754021, MDP0000754275, MDP0000754312, MDP0000754445, MDP0000754524, MDP0000755036, MDP0000755159, MDP0000755351, MDP0000755364, MDP0000755512, MDP0000755770,
MDP0000755796, MDP0000756398, MDP0000756650, MDP0000757436, MDP0000757636, MDP0000757727, MDP0000757787, MDP0000757883, MDP0000758050, MDP0000758053, MDP0000758655, MDP0000758868, MDP0000758919, MDP0000759227, MDP0000759299, MDP0000759375, MDP0000759447, MDP0000759530, MDP0000759534, MDP0000760071, MDP0000760132, MDP0000760432, MDP0000760767, MDP0000761145, MDP0000761213,
MDP0000761538, MDP0000762034, MDP0000762135, MDP0000762703, MDP0000762736, MDP0000762895, MDP0000762971, MDP0000763506, MDP0000763987, MDP0000764622, MDP0000764803, MDP0000765473, MDP0000765524, MDP0000765592, MDP0000766466, MDP0000766517, MDP0000766591, MDP0000766771, MDP0000766814, MDP0000767171, MDP0000767257, MDP0000767260, MDP0000767560, MDP0000767652, MDP0000767733,
MDP0000767960, MDP0000767961, MDP0000768132, MDP0000768176, MDP0000768248, MDP0000768327, MDP0000768445, MDP0000768644, MDP0000768772, MDP0000768821, MDP0000768891, MDP0000769617, MDP0000769702, MDP0000769801, MDP0000770037, MDP0000770089, MDP0000770156, MDP0000770174, MDP0000770205, MDP0000770377, MDP0000770495, MDP0000770666, MDP0000770759, MDP0000770818, MDP0000770853,
MDP0000770872, MDP0000771254, MDP0000771561, MDP0000771573, MDP0000772040, MDP0000772366, MDP0000772371, MDP0000772420, MDP0000772598, MDP0000772832, MDP0000773021, MDP0000773097, MDP0000773166, MDP0000773481, MDP0000773502, MDP0000773753, MDP0000773976, MDP0000774227, MDP0000774395, MDP0000775970, MDP0000776499, MDP0000776859, MDP0000777093, MDP0000777332, MDP0000777702,
MDP0000778016, MDP0000779091, MDP0000779747, MDP0000779773, MDP0000779795, MDP0000780281, MDP0000780353, MDP0000780622, MDP0000780674, MDP0000780769, MDP0000780773, MDP0000781028, MDP0000781078, MDP0000781200, MDP0000781556, MDP0000781698, MDP0000781875, MDP0000781878, MDP0000782166, MDP0000782681, MDP0000782882, MDP0000782890, MDP0000782892, MDP0000783034, MDP0000783120,
MDP0000783350, MDP0000783676, MDP0000783760, MDP0000784015, MDP0000784121, MDP0000784168, MDP0000784332, MDP0000784745, MDP0000785412, MDP0000785413, MDP0000785513, MDP0000785636, MDP0000785691, MDP0000785820, MDP0000786039, MDP0000786165, MDP0000786166, MDP0000786226, MDP0000786388, MDP0000786392, MDP0000786620, MDP0000786621, MDP0000786801, MDP0000786851, MDP0000787433,
MDP0000787991, MDP0000788062, MDP0000788345, MDP0000788727, MDP0000788964, MDP0000789055, MDP0000789056, MDP0000789132, MDP0000789459, MDP0000789537, MDP0000789845, MDP0000789853, MDP0000790263, MDP0000790376, MDP0000790649, MDP0000791089, MDP0000791392, MDP0000791900, MDP0000792275, MDP0000792433, MDP0000792536, MDP0000792682, MDP0000793014, MDP0000793302, MDP0000793361,
MDP0000793744, MDP0000793752, MDP0000794044, MDP0000794077, MDP0000794193, MDP0000794484, MDP0000794528, MDP0000794936, MDP0000795091, MDP0000795160, MDP0000795431, MDP0000795548, MDP0000795573, MDP0000795580, MDP0000795736, MDP0000795821, MDP0000795863, MDP0000796252, MDP0000796605, MDP0000796866, MDP0000797064, MDP0000797241, MDP0000797384, MDP0000797451, MDP0000797782,
MDP0000797986, MDP0000798169, MDP0000798289, MDP0000799054, MDP0000799160, MDP0000799518, MDP0000799619, MDP0000799753, MDP0000799890, MDP0000799945, MDP0000799960, MDP0000800300, MDP0000800474, MDP0000800924, MDP0000800974, MDP0000801378, MDP0000801478, MDP0000801537, MDP0000801571, MDP0000802170, MDP0000802413, MDP0000802622, MDP0000802663, MDP0000802924, MDP0000803259,
MDP0000803342, MDP0000803411, MDP0000803868, MDP0000804361, MDP0000804479, MDP0000804510, MDP0000804605, MDP0000804741, MDP0000804883, MDP0000804895, MDP0000804922, MDP0000804929, MDP0000804946, MDP0000804970, MDP0000805271, MDP0000805363, MDP0000805368, MDP0000805547, MDP0000805606, MDP0000805630, MDP0000805690, MDP0000805696, MDP0000805749, MDP0000805832, MDP0000805895,
MDP0000806017, MDP0000806186, MDP0000807011, MDP0000807055, MDP0000807177, MDP0000807190, MDP0000807341, MDP0000807738, MDP0000807780, MDP0000807796, MDP0000807826, MDP0000808773, MDP0000809004, MDP0000809276, MDP0000809360, MDP0000809408, MDP0000810477, MDP0000810732, MDP0000810896, MDP0000810899, MDP0000810907, MDP0000811202, MDP0000811478, MDP0000811595, MDP0000811918,
MDP0000811981, MDP0000812055, MDP0000812077, MDP0000812195, MDP0000812329, MDP0000813001, MDP0000813084, MDP0000813278, MDP0000813554, MDP0000813805, MDP0000814024, MDP0000814199, MDP0000814649, MDP0000815644, MDP0000815966, MDP0000815971, MDP0000816652, MDP0000817278, MDP0000817651, MDP0000817710, MDP0000817973, MDP0000818220, MDP0000818363, MDP0000818374, MDP0000818802,
MDP0000818940, MDP0000818967, MDP0000819132, MDP0000819543, MDP0000820058, MDP0000820273, MDP0000820365, MDP0000820420, MDP0000820494, MDP0000820525, MDP0000820780, MDP0000821125, MDP0000821169, MDP0000821442, MDP0000821608, MDP0000821699, MDP0000821787, MDP0000821959, MDP0000822226, MDP0000822541, MDP0000822558, MDP0000822752, MDP0000822841, MDP0000822936, MDP0000822959,
MDP0000823096, MDP0000823145, MDP0000823925, MDP0000823956, MDP0000824440, MDP0000824445, MDP0000824664, MDP0000824892, MDP0000824899, MDP0000824961, MDP0000825070, MDP0000825215, MDP0000825285, MDP0000825287, MDP0000825385, MDP0000825399, MDP0000825506, MDP0000825698, MDP0000825701, MDP0000825978, MDP0000825981, MDP0000826005, MDP0000826790, MDP0000826966, MDP0000826995,
MDP0000827008, MDP0000827219, MDP0000827385, MDP0000827400, MDP0000827452, MDP0000827637, MDP0000827741, MDP0000827881, MDP0000827937, MDP0000828073, MDP0000828287, MDP0000828513, MDP0000828532, MDP0000828610, MDP0000829083, MDP0000829242, MDP0000829478, MDP0000829982, MDP0000829998, MDP0000830099, MDP0000830555, MDP0000830588, MDP0000830662, MDP0000830882, MDP0000831487,
MDP0000831501, MDP0000831505, MDP0000831982, MDP0000832077, MDP0000832119, MDP0000832246, MDP0000832457, MDP0000832599, MDP0000832787, MDP0000832916, MDP0000833042, MDP0000833178, MDP0000833444, MDP0000834169, MDP0000834172, MDP0000834642, MDP0000834854, MDP0000834920, MDP0000835086, MDP0000835271, MDP0000835324, MDP0000835932, MDP0000836141, MDP0000836363, MDP0000836365,
MDP0000836370, MDP0000836404, MDP0000836711, MDP0000836781, MDP0000837764, MDP0000837997, MDP0000838100, MDP0000838441, MDP0000838523, MDP0000838746, MDP0000839207, MDP0000839291, MDP0000839414, MDP0000839828, MDP0000839889, MDP0000840014, MDP0000840072, MDP0000840152, MDP0000840515, MDP0000840574, MDP0000841134, MDP0000841913, MDP0000842264, MDP0000842286, MDP0000842796,
MDP0000843015, MDP0000843033, MDP0000843137, MDP0000843744, MDP0000843980, MDP0000844032, MDP0000844082, MDP0000844093, MDP0000844128, MDP0000844180, MDP0000844205, MDP0000844514, MDP0000844994, MDP0000846044, MDP0000846070, MDP0000846195, MDP0000846257, MDP0000846853, MDP0000847025, MDP0000847124, MDP0000847149, MDP0000847249, MDP0000847956, MDP0000848538, MDP0000848732,
MDP0000849106, MDP0000849143, MDP0000849148, MDP0000849489, MDP0000849514, MDP0000849519, MDP0000849609, MDP0000849696, MDP0000849985, MDP0000850193, MDP0000850301, MDP0000850569, MDP0000850802, MDP0000851102, MDP0000851580, MDP0000851695, MDP0000851887, MDP0000851964, MDP0000852165, MDP0000852204, MDP0000852477, MDP0000852479, MDP0000852699, MDP0000852747, MDP0000853274,
MDP0000853319, MDP0000853441, MDP0000853638, MDP0000853654, MDP0000853943, MDP0000854534, MDP0000854541, MDP0000854831, MDP0000854949, MDP0000855122, MDP0000855334, MDP0000855442, MDP0000855663, MDP0000855720, MDP0000855921, MDP0000856032, MDP0000856242, MDP0000856286, MDP0000856348, MDP0000856775, MDP0000856834, MDP0000857666, MDP0000857732, MDP0000858266, MDP0000858452,
MDP0000858615, MDP0000859052, MDP0000859392, MDP0000859597, MDP0000859609, MDP0000859683, MDP0000859711, MDP0000859814, MDP0000860039, MDP0000860226, MDP0000860799, MDP0000860968, MDP0000861250, MDP0000861320, MDP0000861535, MDP0000861711, MDP0000861858, MDP0000862091, MDP0000862110, MDP0000862372, MDP0000862430, MDP0000862491, MDP0000862532, MDP0000862557, MDP0000862728,
MDP0000862901, MDP0000862950, MDP0000863352, MDP0000863404, MDP0000863498, MDP0000863730, MDP0000863900, MDP0000864240, MDP0000864452, MDP0000864511, MDP0000864660, MDP0000864669, MDP0000864969, MDP0000865084, MDP0000865313, MDP0000865687, MDP0000865739, MDP0000865896, MDP0000866408, MDP0000866489, MDP0000866499, MDP0000867150, MDP0000867608, MDP0000867915, MDP0000868028,
MDP0000868044, MDP0000868419, MDP0000868562, MDP0000869137, MDP0000869501, MDP0000869624, MDP0000869720, MDP0000869939, MDP0000870123, MDP0000870406, MDP0000870515, MDP0000870778, MDP0000870821, MDP0000871011, MDP0000871016, MDP0000871187, MDP0000871273, MDP0000871409, MDP0000871656, MDP0000871667, MDP0000871689, MDP0000871812, MDP0000871896, MDP0000872139, MDP0000872167,
MDP0000872204, MDP0000872691, MDP0000872787, MDP0000873658, MDP0000873812, MDP0000873928, MDP0000874020, MDP0000874419, MDP0000874637, MDP0000874875, MDP0000874982, MDP0000875405, MDP0000875481, MDP0000875522, MDP0000875621, MDP0000875642, MDP0000875654, MDP0000875783, MDP0000875863, MDP0000875888, MDP0000875973, MDP0000876184, MDP0000876280, MDP0000876794, MDP0000877166,
MDP0000877284, MDP0000877369, MDP0000877582, MDP0000878404, MDP0000878409, MDP0000878701, MDP0000878778, MDP0000878831, MDP0000879133, MDP0000879656, MDP0000879781, MDP0000880252, MDP0000880306, MDP0000880838, MDP0000880912, MDP0000881155, MDP0000881238, MDP0000881409, MDP0000881442, MDP0000881647, MDP0000881763, MDP0000881783, MDP0000881951, MDP0000882029, MDP0000882108,
MDP0000882615, MDP0000882895, MDP0000883016, MDP0000883367, MDP0000884047, MDP0000884053, MDP0000884147, MDP0000884150, MDP0000884408, MDP0000884442, MDP0000884524, MDP0000884702, MDP0000885154, MDP0000885366, MDP0000885425, MDP0000885435, MDP0000885452, MDP0000885639, MDP0000886268, MDP0000886675, MDP0000887330, MDP0000887687, MDP0000887949, MDP0000888412, MDP0000888428,
MDP0000888429, MDP0000889159, MDP0000889191, MDP0000889223, MDP0000889408, MDP0000889472, MDP0000889536, MDP0000889776, MDP0000890000, MDP0000890262, MDP0000890649, MDP0000890776, MDP0000891068, MDP0000891103, MDP0000891417, MDP0000891542, MDP0000891627, MDP0000891639, MDP0000891902, MDP0000892159, MDP0000892557, MDP0000893254, MDP0000893289, MDP0000893535, MDP0000893755,
MDP0000894557, MDP0000894596, MDP0000894622, MDP0000894892, MDP0000894895, MDP0000895313, MDP0000895339, MDP0000895344, MDP0000895488, MDP0000895493, MDP0000895594, MDP0000895659, MDP0000896035, MDP0000896485, MDP0000896725, MDP0000896804, MDP0000896898, MDP0000897093, MDP0000897125, MDP0000897366, MDP0000897676, MDP0000898442, MDP0000898448, MDP0000898473, MDP0000898896,
MDP0000899206, MDP0000899407, MDP0000899855, MDP0000899916, MDP0000899966, MDP0000900422, MDP0000901541, MDP0000901798, MDP0000901900, MDP0000902121, MDP0000902193, MDP0000902360, MDP0000902506, MDP0000902642, MDP0000902781, MDP0000903197, MDP0000903256, MDP0000903338, MDP0000903665, MDP0000904014, MDP0000904172, MDP0000904290, MDP0000904379, MDP0000904421, MDP0000904458,
MDP0000904515, MDP0000904859, MDP0000904874, MDP0000905049, MDP0000905316, MDP0000905533, MDP0000905763, MDP0000906077, MDP0000906115, MDP0000906146, MDP0000906349, MDP0000906703, MDP0000907712, MDP0000908418, MDP0000908448, MDP0000908619, MDP0000908881, MDP0000908953, MDP0000908969, MDP0000909037, MDP0000909606, MDP0000909869, MDP0000909888, MDP0000909962, MDP0000909996,
MDP0000910137, MDP0000910211, MDP0000910279, MDP0000910481, MDP0000910670, MDP0000911085, MDP0000911311, MDP0000911385, MDP0000911607, MDP0000911918, MDP0000912144, MDP0000912148, MDP0000912152, MDP0000912164, MDP0000913030, MDP0000913105, MDP0000913123, MDP0000913332, MDP0000913709, MDP0000913810, MDP0000914155, MDP0000914171, MDP0000914180, MDP0000914416, MDP0000915138,
MDP0000915623, MDP0000915743, MDP0000915989, MDP0000916064, MDP0000916403, MDP0000916409, MDP0000916573, MDP0000916854, MDP0000917123, MDP0000917798, MDP0000918133, MDP0000918141, MDP0000918304, MDP0000918472, MDP0000918514, MDP0000919119, MDP0000919733, MDP0000920009, MDP0000920404, MDP0000920434, MDP0000920535, MDP0000920559, MDP0000920996, MDP0000921062, MDP0000921132,
MDP0000921241, MDP0000921615, MDP0000921864, MDP0000921891, MDP0000922136, MDP0000922295, MDP0000922388, MDP0000922723, MDP0000922842, MDP0000923127, MDP0000923289, MDP0000923521, MDP0000923711, MDP0000923780, MDP0000924199, MDP0000924219, MDP0000924440, MDP0000925168, MDP0000925419, MDP0000925483, MDP0000925736, MDP0000925984, MDP0000927074, MDP0000927265, MDP0000927575,
MDP0000927766, MDP0000927779, MDP0000928127, MDP0000928190, MDP0000928643, MDP0000928679, MDP0000928721, MDP0000928741, MDP0000928829, MDP0000928840, MDP0000929144, MDP0000929664, MDP0000929983, MDP0000929994, MDP0000930401, MDP0000930526, MDP0000930575, MDP0000930755, MDP0000930760, MDP0000930868, MDP0000930907, MDP0000930948, MDP0000931034, MDP0000931380, MDP0000931426,
MDP0000931630, MDP0000931873, MDP0000931878, MDP0000932247, MDP0000932712, MDP0000932888, MDP0000932944, MDP0000933046, MDP0000933110, MDP0000933141, MDP0000933677, MDP0000933710, MDP0000935120, MDP0000935322, MDP0000935667, MDP0000935671, MDP0000936198, MDP0000937088, MDP0000937193, MDP0000937220, MDP0000937221, MDP0000937443, MDP0000937662, MDP0000938038, MDP0000938094,
MDP0000938684, MDP0000939108, MDP0000939414, MDP0000940028, MDP0000940061, MDP0000940068, MDP0000940113, MDP0000940312, MDP0000940496, MDP0000941173, MDP0000941354, MDP0000941598, MDP0000941863, MDP0000941885, MDP0000942281, MDP0000942545, MDP0000942775, MDP0000943190, MDP0000943578, MDP0000943585, MDP0000943804, MDP0000944177, MDP0000944290, MDP0000944398, MDP0000944973,
MDP0000945293, MDP0000945491, MDP0000945492, MDP0000945608, MDP0000945679, MDP0000945764, MDP0000946378, MDP0000946634, MDP0000946733, MDP0000947249, MDP0000947478, MDP0000947568, MDP0000947607, MDP0000947641, MDP0000947744, MDP0000948108, MDP0000948214, MDP0000948331, MDP0000948404, MDP0000948530, MDP0000948924, MDP0000949327, MDP0000949486, MDP0000949591, MDP0000949677,
MDP0000949683, MDP0000949917, MDP0000950137, MDP0000950376, MDP0000950691, MDP0000950843, MDP0000951203, MDP0000951223, MDP0000951389, MDP0000951463, MDP0000951638, MDP0000951745, MDP0000951793, MDP0000951822, MDP0000951848, MDP0000951858, MDP0000952079, MDP0000952156

Regulon: MDP0000542633 targets
